Coenzyme metabolism > thiamine pyrophosphate biosynthesis > bifunctional hydroxymethylpyrimidine kinase and thiamine-phosphate diphosphorylase (Th1)
Spirodela polyrhiza, MapMan bin assignment (MapMan store resource 545)

Identifier: 7.2.3
Parent bin: Coenzyme metabolism > thiamine pyrophosphate biosynthesis

Genes assigned to this bin (1):
- spipo13g0019800
